3,5-dimethoxytoluene biosynthesis

Organism: Prunus avium
Source: SweetcherryCyc enzyme list, placed on PMN pathways by enzyme name (computationally predicted pathway/genome database)

Reaction steps:
1. S-adenosyl-L-methionine + orcinol => H+ + 3-methoxy 5 hydroxytoluene + S-adenosyl-L-homocysteine (EC 2.1.1.6; RXN-9017)
   enzyme: orcinol O-methyltransferase, encoded by PAV_SC0007012.1_G050.1.BR, PAV_SC0000067.1_G700.1.MK, PAV_SC0000067.1_G750.1.BR, PAV_SC0001644.1_G010.1.BR, PAV_SC0001644.1_G190.1.BR, PAV_SC0001900.1_G190.1.BR, PAV_SC0002045.1_G020.1.MK, PAV_SC0002271.1_G390.1.BR, PAV_SC0002280.1_G410.1.MK, PAV_SC0002280.1_G430.1.BR, PAV_SC0002280.1_G440.1.MK, PAV_SC0000011.1_G050.1.BR, PAV_SC0004420.1_G110.1.BR
2. S-adenosyl-L-methionine + 3-methoxy 5 hydroxytoluene => H+ + 3,5-dimethoxytoluene + S-adenosyl-L-homocysteine (EC 2.1.1.-; RXN-9018)
   enzyme: 3-methoxy-5-hydroxytoluene O-methyltransferase, encoded by PAV_SC0007012.1_G050.1.BR, PAV_SC0000067.1_G700.1.MK, PAV_SC0001644.1_G010.1.BR, PAV_SC0001644.1_G190.1.BR, PAV_SC0001900.1_G190.1.BR, PAV_SC0002045.1_G020.1.MK, PAV_SC0002271.1_G390.1.BR, PAV_SC0002280.1_G440.1.MK, PAV_SC0000011.1_G050.1.BR, PAV_SC0004420.1_G110.1.BR

Genes (13): PAV_SC0007012.1_G050.1.BR, PAV_SC0000067.1_G700.1.MK, PAV_SC0000067.1_G750.1.BR, PAV_SC0001644.1_G010.1.BR, PAV_SC0001644.1_G190.1.BR, PAV_SC0001900.1_G190.1.BR, PAV_SC0002045.1_G020.1.MK, PAV_SC0002271.1_G390.1.BR, PAV_SC0002280.1_G410.1.MK, PAV_SC0002280.1_G430.1.BR, PAV_SC0002280.1_G440.1.MK, PAV_SC0000011.1_G050.1.BR, PAV_SC0004420.1_G110.1.BR

Identifier: PWY-7076
Synonyms: DMT biosynthesis
Pathway class: Aromatic Compound Biosynthesis; Aroma Compound Biosynthesis
Expected taxonomic range: Spermatophyta
Expected taxonomic range: Spermatophyta
References: PMID 12123815, 16233496, 12177504, 16361520, 18413608

Summary (from the reference record of this pathway):
Research in floral scent has been intensified over the last few decades indicating its importance for biological (pollination, defense), economical (perfume) and breeding (ornamental plants) purposes. Currently, 1719 volatile compounds involved in emitting floral scent comprising 991 species from 90 families and 38 orders have been listed. Amongst them roses with more than 25.000 cultivars make up an important part and research on scent, color and durability has shed some light on the biosynthesis of the main scents found in roses [PMID 12123815] [PMID 16233496] [PMID 12177504]. Modern roses have been derived from European and Chinese roses, all of them being different in the chemical compounds they emit as scent. Chinese roses produce aromatic compounds such as 3,5-dimethoxytoluene (DMT) (this pathway) and 1,3,5-trimethoxybenzene (TMB) (see 1,3,5-trimethoxybenzene biosynthesis) whereas European roses predominantly emit 2-phenylethanol (see phenylethanol biosynthesis) and monoterpenes. In modern roses as a result of a long and intensive history of breeding, both 1,3,5-trimethoxybenzene and 3,5-dimethoxytoluene occur emanating the typical "tea aroma' scent [PMID 16361520] [PMID 18413608]. A number of O-methyltransferases have been identified which catalyze in vitro the two steps of the DMT pathway. It has been demonstrated that in dependence of the availability of substrates the orcinol O-methyltransferases (OOMT's) carry out steps in both DMT- and 1,3,5-trimethoxybenzene biosynthesis which underlines their enzymatic multifunctionality. Based upon the different catalytic properties of OOMT1 and OOMT2 from Rose x hybrid [PMID 12177504] the sequential methylation of orcinol to 3,5-dimethoxytoluene could be demonstrated. Interestingly, only a single amino acid polymorphism in the phenolic substrate binding site seems to be responsible for the different catalytic efficiency of OMT1 and OMT2 towards their preferred substrates [PMID 18413608]. Other orcinol O-methyltransferases were involved in the formation of 3-methoxy-5-hydroxytoluene (this pathway) as well as in the formation of 3,5-dimethoxyphenol (see 1,3,5-trimethoxybenzene biosynthesis) [PMID 12123815] indicating their possible involvement in both pathways.
